Pyridoxal 5'-phosphate biosynthesis in Cryobacterium zongtaii

Class: Cofactor biosynthesis. Proteins placed by automatic annotation (unreviewed entries).

Member: pyridoxal 5'-phosphate synthase (glutamine hydrolyzing) (EC 4.3.3.6). Genes: pdxS (C3B61_06015, A0A2S3Z8A2)
  aldehydo-D-ribose 5-phosphate + D-glyceraldehyde 3-phosphate + L-glutamine = pyridoxal 5'-phosphate + L-glutamate + phosphate + 3 H2O + H(+) [RHEA:31507]
Member: pyridoxal 5'-phosphate synthase (glutamine hydrolyzing) (EC 4.3.3.6); glutaminase (EC 3.5.1.2). Genes: pdxT (C3B61_06010, A0A2S3ZIR0)
  aldehydo-D-ribose 5-phosphate + D-glyceraldehyde 3-phosphate + L-glutamine = pyridoxal 5'-phosphate + L-glutamate + phosphate + 3 H2O + H(+) [RHEA:31507]
  L-glutamine + H2O = L-glutamate + NH4(+) [RHEA:15889]
